One subsystem of 2763645.3 (emmamglass/ProbioticsAndWomensHealth), a genome-scale metabolic model of Lentihominibacter hominis: 6 reactions and 11 genes.
The model file names no subsystems; reactions are grouped by the subsystem or pathway that their identifiers have in BiGG, VMH, KEGG or MetaCyc, so a group may be only a fragment of its pathway.
The model names genes by KEGG entries, such as abut:Ami103574_00835. These are probably homologs, not this organism's own genes.

1. Undecaprenyl-diphosphate phosphohydrolase, EC 3.6.1.27
   Bactoprenyl diphosphate + H2O → Undecaprenylphosphate + Phosphate + 2 H+  (cytosol)
   Genes: abut:Ami103574_00835 or amt:Amet_4339 or clt:CM240_0432

2. Udpmurac(Oyl-L-Ala-D-Gamma-Glu-L-Lys-D-Ala-D-Ala):Undecaprenyl-Phosphate Phospho-N-Acetylmuramoyl-Pentapeptide-Transferase, EC 2.7.8.13
   UDPMurAc(oyl-L-Ala-D-gamma-Glu-L-Lys-D-Ala-D-Ala) + Undecaprenylphosphate ⇌ MurAc(oyl-L-Ala-D-gamma-Glu-L-Lys-D-Ala-D-Ala)-diphospho- undecaprenol + UMP  (cytosol)
   Genes: amij:EQM06_08815

3. Udp-N-Acetylmuramoyl-L-Alanyl-Gamma-D-Glutamyl-Meso-2,6-Diaminopimeloyl-D-Alanyl-D-Alanine:Undecaprenyl-Phosphate Phospho-N-Acetylmuramoyl-Pentapeptide-Transferase, EC 2.7.8.13
   Undecaprenylphosphate + UDP-N-acetylmuramoyl-L-alanyl-D-glutamyl-6-carboxy-L-lysyl-D-alanyl- D-alanine ⇌ UMP + Undecaprenyl-diphospho-N-acetylmuramoyl-L-alanyl-D-glutamyl-meso-2-6-diaminopimeloyl-D-alanyl-D-alanine  (cytosol)
   Genes: amij:EQM06_08815

4. Udp-N-Acetyl-D-Glucosamine:Undecaprenyl-Diphospho-N-Acetylmuramoyl-L-Alanyl-Gamma-D-Glutamyl-Meso-2,6-Diaminopimeloyl-D-Alanyl-D-Alanine 4-Beta-N-Acetylglucosaminlytransferase, EC 2.4.1.227
   Undecaprenyl-diphospho-N-acetylmuramoyl-L-alanyl-D-glutamyl-meso-2-6-diaminopimeloyl-D-alanyl-D-alanine + UDP-N-acetylglucosamine ⇌ Undecaprenyl-diphospho-N-acetylmuramoyl--N-acetylglucosamine-L-ala-D-glu-meso-2-6-diaminopimeloyl-D-ala-D-ala + UDP  (cytosol)
   Genes: amij:EQM06_08800 or lxy:O159_16300

5. Udp-N-Acetyl-D-Glucosamine:N-Acetyl-Alpha-D-Muramyl(Oyl-L-Ala-Gamma-D-Glu-L-Lys-D-Ala-D-Ala)-Diphosphoundecaprenol 4-Beta-N-Acetylglucosaminlytransferase, EC 2.4.1.227
   MurAc(oyl-L-Ala-D-gamma-Glu-L-Lys-D-Ala-D-Ala)-diphospho- undecaprenol + UDP-N-acetylglucosamine ⇌ Undecaprenyl-diphospho-N-acetylmuramoyl-(N-acetylglucosamine)-L-alanyl-gamma-D-glutamyl-L-lysyl-D-alanyl-D-alanine + UDP  (cytosol)
   Genes: amij:EQM06_08800 or lxy:O159_16300

6. Udp-N-Acetylmuramoyl-L-Alanyl-D-Glutamyl-L-Lysine:Alanyl-D-Alanine Ligase (Adp-Forming), EC 6.3.2.10
   UDP-N-acetylmuramoyl-L-alanyl-D-glutamyl-L-lysine + ATP + Ala-Ala ⇌ UDP-N-acetylmuramoyl-L-alanyl-D-glutamyl-L-lysyl-D-alanyl-D-alanine + ADP + Phosphate + H+  (cytosol)
   Genes: slac:SKTS_14590 or halk:CUU95_12670 or amij:EQM06_08820 or hmo:HM1_1592 or rus:RBI_I00307

Subsystem: Peptidoglycan biosynthesis